Organism: Oropetium thomaeum
Source: MapMan bin assignment (PLAZA 5.0)

Genes assigned to this bin (1):
- Ot_Chr4_g23561

MapMan bin: RNA processing > organelle machinery > pre-mRNA splicing > plastidial RNA splicing > splicing factor (OTP70)
Identifier: 16.11.4.1.5
Parent bin: RNA processing > organelle machinery > pre-mRNA splicing > plastidial RNA splicing
